AGORA2 Bradyrhizobium japonicum USDA 110: Nucleotide interconversion
Organism: Bradyrhizobium japonicum USDA 110
55 reactions and 76 genes.

1. Adenylate Kinase, EC 2.7.4.3
   AMP + ATP ⇌ 2 ADP  (cytosol)
   Genes: 224911.5.5466_17.peg

2. adenylate kinase (Inorganic triphosphate), EC 2.7.4.3
   AMP + triphosphate(5-) ⇌ ADP + Diphosphate  (cytosol)
   Genes: AAV28_RS23705

3. Adentylate Kinase (GTP), EC 2.7.4.10, 2.7.4.4
   AMP + GTP ⇌ ADP + GDP  (cytosol)
   Genes: 224911.5.5466_17.peg

4. Adenylate Cyclase, EC 4.6.1.1
   ATP → 3,5-cyclic AMP(1-) + Diphosphate  (cytosol)
   Genes: (AAV28_RS35540 or AAV28_RS17855 or AAV28_RS26710 or AAV28_RS05165 or AAV28_RS44755 or AAV28_RS40280 or AAV28_RS25070 or AAV28_RS20565 or AAV28_RS02955 or AAV28_RS41370 or AAV28_RS35185 or AAV28_RS35400 or AAV28_RS30520 or AAV28_RS41295 or AAV28_RS33315 or AAV28_RS27170 or AAV28_RS31915 or AAV28_RS09665 or AAV28_RS07715 or AAV28_RS44740 or AAV28_RS40685 or AAV28_RS36000 or AAV28_RS36440 or AAV28_RS07580 or AAV28_RS07730 or AAV28_RS30720 or AAV28_RS10725 or AAV28_RS10835 or AAV28_RS25130 or AAV28_RS29650 or AAV28_RS08095 or AAV28_RS29670 or AAV28_RS22020 or AAV28_RS27270 or AAV28_RS36680 or AAV28_RS37110 or AAV28_RS35730 or AAV28_RS22005 or AAV28_RS35510 or AAV28_RS36780 or AAV28_RS10780) or (AAV28_RS30720 or AAV28_RS07730 or AAV28_RS10835 or AAV28_RS10725 or AAV28_RS25130 or AAV28_RS36440 or AAV28_RS07580 or AAV28_RS36680 or AAV28_RS37110 or AAV28_RS36780 or AAV28_RS35510 or AAV28_RS35730 or AAV28_RS22005 or AAV28_RS10780 or AAV28_RS29650 or AAV28_RS08095 or AAV28_RS27270 or AAV28_RS29670 or AAV28_RS22020 or AAV28_RS44755 or AAV28_RS25070 or AAV28_RS40280 or AAV28_RS20565 or AAV28_RS35540 or AAV28_RS26710 or AAV28_RS17855 or AAV28_RS05165 or AAV28_RS09665 or AAV28_RS31915 or AAV28_RS44740 or AAV28_RS07715 or AAV28_RS36000 or AAV28_RS40685 or AAV28_RS02955 or AAV28_RS41370 or AAV28_RS35185 or AAV28_RS33315 or AAV28_RS41295 or AAV28_RS30520 or AAV28_RS35400 or AAV28_RS27170)

5. Adenylosuccinate Synthase, EC 6.3.4.4
   L-aspartate + GTP + IMP → N6-(1,2-Dicarboxyethyl)-AMP + GDP + 2 H+ + phosphate  (cytosol)
   Genes: 224911.5.7232.peg

6. AMP nucleosidase, EC 3.2.2.4
   AMP + H2O → Adenine + alpha-D-Ribose 5-phosphate  (cytosol)
   Genes: AAV28_RS36620

7. adenine deaminase, EC 3.5.4.2
   Adenine + H2O + H+ → Hypoxanthine + Ammonium  (cytosol)
   Genes: AAV28_RS12350 or AAV28_RS27625

8. hypoxanthine dehydrogenase, EC 1.17.1.4
   H2O + Hypoxanthine + NAD+ → H+ + NADH + Xanthine  (cytosol)
   Genes: (AAV28_RS22835 or AAV28_RS07480) or AAV28_RS27720 or AAV28_RS27715 or AAV28_RS27720

9. 3, 5-Bisphosphate Nucleotidase, EC 3.1.3.7, 3.1.3.97
   H2O + adenosine 3,5-bismonophosphate(4-) → AMP + phosphate  (cytosol)
   Genes: AAV28_RS07330

10. Cytidylate Kinase (CMP), EC 2.7.4.14, 2.7.4.25
   ATP + CMP ⇌ ADP + CDP  (cytosol)
   Genes: cmk

11. adenylate kinase (CTP)
   AMP + CTP ⇌ ADP + CDP  (cytosol)
   Genes: 224911.5.5466_17.peg

12. Nucleoside-Diphosphate Kinase (ATP:CDP), EC 2.7.4.6
   ATP + CDP ⇌ ADP + CTP  (cytosol)
   Genes: ndk

13. dCTP deaminase, EC 3.5.4.13
   CTP + H2O + H+ → Ammonium + UTP  (cytosol)
   Genes: dcd or AAV28_RS02375

14. CTP Synthase (NH3), EC 6.3.4.2
   ATP + Ammonium + UTP → ADP + CTP + 2 H+ + phosphate  (cytosol)
   Genes: AAV28_RS20750

15. Nucleoside-Diphosphate Kinase (ATP:UDP), EC 2.7.4.6
   ATP + UDP ⇌ ADP + UTP  (cytosol)
   Genes: 224911.5.4130_16.peg

16. Uridine triphosphate:AMP phosphotransferase, EC 2.7.4.10
   AMP + UTP ⇌ ADP + UDP  (cytosol)
   Genes: 224911.5.5466_17.peg

17. Ribonucleoside-Diphosphate Reductase (CDP), EC 1.17.4.1
   CDP + Reduced thioredoxin → dCDP + H2O + Oxidized thioredoxin  (cytosol)
   Genes: AAV28_RS38590 or AAV28_RS38595

18. adenylate kinase (dCTP)
   AMP + dCTP ⇌ ADP + dCDP  (cytosol)
   Genes: 224911.5.5466_17.peg

19. Cytidylate Kinase (dCMP), EC 2.7.4.13, 2.7.4.14, 2.7.4.25
   ATP + dCMP ⇌ ADP + dCDP  (cytosol)
   Genes: cmk

20. Nucleoside-Diphosphate Kinase (ATP:dCDP), EC 2.7.4.6
   ATP + dCDP ⇌ ADP + dCTP  (cytosol)
   Genes: ndk

21. dCTP deaminase, EC 3.5.4.13
   dCTP + H2O + H+ → dUTP + Ammonium  (cytosol)
   Genes: dcd or AAV28_RS02375

22. adenylate kinase (dUTP)
   AMP + dUTP ⇌ ADP + dUDP  (cytosol)
   Genes: 224911.5.5466_17.peg

23. Nucleoside-Diphosphate Kinase (ATP:dUDP), EC 2.7.4.6
   ATP + dUDP ⇌ ADP + dUTP  (cytosol)
   Genes: ndk

24. Deoxyguanylate Kinase (dGMP:ATP), EC 2.7.4.12, 2.7.4.13, 2.7.4.8
   ATP + dGMP ⇌ ADP + dGDP  (cytosol)
   Genes: phnN or gmk

25. adenylate kinase (dGTP)
   AMP + dGTP ⇌ ADP + dGDP  (cytosol)
   Genes: 224911.5.5466_17.peg

26. Nucleoside-Diphosphate Kinase (ATP:dGDP), EC 2.7.4.6
   ATP + dGDP ⇌ ADP + dGTP  (cytosol)
   Genes: ndk

27. IMP Dehydrogenase, EC 1.1.1.205
   H2O + IMP + NAD+ → H+ + NADH + Xanthosine 5-phosphate  (cytosol)
   Genes: 224911.5.3996_19.peg

28. GMP Synthase, EC 6.3.5.2
   ATP + L-glutamine + H2O + Xanthosine 5-phosphate → AMP + L-glutamate + GMP + 2 H+ + Diphosphate  (cytosol)
   Genes: 224911.5.3140_17.peg or 224911.5.3978_17.peg or 224911.5.4710_17.peg or 224911.5.6199_17.peg

29. Guanylate Kinase (GMP:ATP), EC 2.7.4.8
   ATP + GMP ⇌ ADP + GDP  (cytosol)
   Genes: gmk or phnN

30. guanylate kinase (GMPdATP), EC 2.7.4.8
   dATP + GMP ⇌ dADP + GDP  (cytosol)
   Genes: gmk or phnN

31. adenylate kinase (dATP)
   AMP + dATP ⇌ ADP + dADP  (cytosol)
   Genes: 224911.5.5466_17.peg

32. Nucleoside-Diphosphate Kinase (ATP:dADP), EC 2.7.4.6
   ATP + dADP ⇌ ADP + dATP  (cytosol)
   Genes: ndk

33. ATP:AMP Phosphotransferase Ec:2.7.4.11
   ATP + dAMP(2-) ⇌ ADP + dADP  (cytosol)
   Genes: AAV28_RS23705

34. 5-Nucleotidase (GMP), EC 3.1.3.5
   GMP + H2O → Guanosine + phosphate  (cytosol)
   Genes: AAV28_RS09775

35. Guanosine ribohydrolase, EC 3.2.2.1
   Guanosine + H2O → Guanine + D-ribose  (cytosol)
   Genes: AAV28_RS20250

36. 5-Nucleotidase (XMP), EC 3.1.3.5
   H2O + Xanthosine 5-phosphate → phosphate + xanthosine  (cytosol)
   Genes: AAV28_RS09775

37. Xanthosine hydrolase, EC 3.2.2.8
   H2O + xanthosine → D-ribose + Xanthine  (cytosol)
   Genes: AAV28_RS20250

38. Inosine hydrolase, EC 3.2.2.8
   H2O + Inosine → Hypoxanthine + D-ribose  (cytosol)
   Genes: AAV28_RS20250

39. Nucleoside-Diphosphate Kinase (ATP:GDP), EC 2.7.4.6
   ATP + GDP ⇌ ADP + GTP  (cytosol)
   Genes: ndk

40. 5-Nucleotidase (dAMP), EC 3.1.3.5, 3.1.3.89
   dAMP(2-) + H2O → 2-deoxyadenosine + phosphate  (cytosol)
   Genes: AAV28_RS09775

41. 5-Nucleotidase (AMP), EC 3.1.3.5
   AMP + H2O → Adenosine + phosphate  (cytosol)
   Genes: AAV28_RS09775

42. 5-Nucleotidase (dGMP), EC 3.1.3.5, 3.1.3.89
   dGMP + H2O → Deoxyguanosine + phosphate  (cytosol)
   Genes: AAV28_RS09775

43. guanosine-3,5-bis(diphosphate) 3-diphosphatase, EC 3.1.7.2
   H2O + Guanosine 3,5-bis(diphosphate) → GDP + Diphosphate  (cytosol)
   Genes: AAV28_RS22120

44. Ribonucleoside-Diphosphate Reductase (ADP), EC 1.17.4.1
   ADP + Reduced thioredoxin → dADP + H2O + Oxidized thioredoxin  (cytosol)
   Genes: AAV28_RS38590 or AAV28_RS38595

45. Ribonucleoside-Diphosphate Reductase (GDP), EC 1.17.4.1
   GDP + Reduced thioredoxin → dGDP + H2O + Oxidized thioredoxin  (cytosol)
   Genes: AAV28_RS38590 or AAV28_RS38595

46. Ribonucleoside-Diphosphate Reductase (UDP), EC 1.17.4.1
   Reduced thioredoxin + UDP → dUDP + H2O + Oxidized thioredoxin  (cytosol)
   Genes: AAV28_RS38590 or AAV28_RS38595

47. Sulfate Adenylyltransferase, EC 2.7.7.4
   ATP + H+ + sulfate → 5-adenylyl sulfate(2-) + Diphosphate  (cytosol)
   Genes: 224911.5.1536_9.peg or 224911.5.1537_10.peg

48. Adenylyl-Sulfate Kinase, EC 2.7.1.25
   5-adenylyl sulfate(2-) + ATP → ADP + H+ + Phosphoadenosine phosphosulfate  (cytosol)
   Genes: 224911.5.1536_9.peg

49. Thymidylate Synthase, EC 2.1.1.45
   dUMP + 5,10-Methylenetetrahydrofolate → 7,8-Dihydrofolate + dTMP  (cytosol)
   Genes: 224911.5.6661_20.peg

50. DTMP Kinase, EC 2.7.4.12, 2.7.4.13, 2.7.4.9
   ATP + dTMP → ADP + dTDP  (cytosol)
   Genes: AAV28_RS33240 or tmk

51. adenylate kinase (dTTP)
   AMP + dTTP ⇌ ADP + dTDP  (cytosol)
   Genes: 224911.5.5466_17.peg

52. Nucleoside-Diphosphate Kinase (ATP:dTDP), EC 2.7.4.6
   ATP + dTDP ⇌ ADP + dTTP  (cytosol)
   Genes: ndk

53. uridylate kinase (UMP), EC 2.7.4.22
   ATP + UMP → ADP + UDP  (cytosol)
   Genes: 224911.5.4940_15.peg

54. ITPcytidine 5-phosphotransferase, EC 2.7.4.14
   Cytidine + ITP(3-) → CMP + H+ + IDP(3-)  (cytosol)
   Genes: cmk

55. Nucleoside-Diphosphate Kinase (ATP:IDP), EC 2.7.4.6
   ATP + IDP(3-) ⇌ ADP + ITP(3-)  (cytosol)
   Genes: ndk

Genes: AAV28_RS12350, AAV28_RS27625, 224911.5.5466_17.peg, AAV28_RS23705, AAV28_RS35540, AAV28_RS17855, AAV28_RS26710, AAV28_RS05165, AAV28_RS44755, AAV28_RS40280, AAV28_RS25070, AAV28_RS20565, AAV28_RS02955, AAV28_RS41370, AAV28_RS35185, AAV28_RS35400, AAV28_RS30520, AAV28_RS41295, AAV28_RS33315, AAV28_RS27170, AAV28_RS31915, AAV28_RS09665, AAV28_RS07715, AAV28_RS44740, AAV28_RS40685, AAV28_RS36000, AAV28_RS36440, AAV28_RS07580, AAV28_RS07730, AAV28_RS30720, AAV28_RS10725, AAV28_RS10835, AAV28_RS25130, AAV28_RS29650, AAV28_RS08095, AAV28_RS29670, AAV28_RS22020, AAV28_RS27270, AAV28_RS36680, AAV28_RS37110, AAV28_RS35730, AAV28_RS22005, AAV28_RS35510, AAV28_RS36780, AAV28_RS10780, 224911.5.1536_9.peg, 224911.5.7232.peg, AAV28_RS36620, AAV28_RS07330, AAV28_RS20750, cmk, dcd, AAV28_RS02375, phnN, gmk, AAV28_RS33240, tmk, 224911.5.3140_17.peg, 224911.5.3978_17.peg, 224911.5.4710_17.peg, 224911.5.6199_17.peg, AAV28_RS20250, AAV28_RS22835, AAV28_RS07480, AAV28_RS27720, AAV28_RS27715, 224911.5.3996_19.peg, ndk, 224911.5.4130_16.peg, AAV28_RS09775, AAV28_RS22120, AAV28_RS38590, AAV28_RS38595, 224911.5.1537_10.peg, 224911.5.6661_20.peg, 224911.5.4940_15.peg